Lipopolysaccharide biosynthesis - Chlamydia trachomatis A2497
KEGG pathway cty00540
Organism: Chlamydia trachomatis A2497 (Prokaryotes > Bacteria > Chlamydiota > Chlamydia)
Projected from a reference pathway through KEGG orthologs, so not all of it need apply to this organism.
Class: Metabolism > Glycan biosynthesis and metabolism

Lipopolysaccharide (LPS) is the major component of the outer membrane of Gram-negative bacteria consisting of three domains: a hydrophobic anchor called lipid A, a non-repeating core oligosaccharide (OS) and a repetitive glycan polymer called O-antigen or O-polysaccharide (O-PS). The enzymes for the biosynthesis of lipid A are well conserved among Gram-negative bacterial species. The core OS connecting lipid A with O-antigen is divided into inner and outer parts. Five core types, K-12 and R1-R4, are identified in Escherichia coli, with the common inner part composed of Kdo (ketodeoxyoctulosonic acid) and Hep (heptose) residues and the outer part made of various sugar residues. O-antigen is the most variable part used for serotyping of pathogenic Escherichia coli, where about 170 types are known. All three domains are involved in toxicity, pathogenicity, antimicrobial resistance and other activities.

KDO2-lipid A biosynthesis, Raetz pathway, LpxL-LpxM type (module M00060, partly present):
1) UDP-N-acetyl-alpha-D-glucosamine => UDP-3-O-(3-hydroxytetradecanoyl)-N-acetylglucosamine. (3R)-3-Hydroxytetradecanoyl-[acyl-carrier protein] + UDP-N-acetyl-alpha-D-glucosamine <=> Acyl-carrier protein + UDP-3-O-(3-hydroxytetradecanoyl)-N-acetylglucosamine (R04567, EC 2.3.1.129). Catalysed by UDP-N-acetylglucosamine acyltransferase: lpxA (CTR_5341).
2) UDP-3-O-(3-hydroxytetradecanoyl)-N-acetylglucosamine => UDP-3-O-(3-hydroxytetradecanoyl)-D-glucosamine. UDP-3-O-(3-hydroxytetradecanoyl)-N-acetylglucosamine + H2O <=> UDP-3-O-(3-hydroxytetradecanoyl)-D-glucosamine + Acetate (R04587, EC 3.5.1.108). Catalysed by UDP-3-O-[3-hydroxymyristoyl] N-acetylglucosamine deacetylase: lpxC (CTR_5361).
3) UDP-3-O-(3-hydroxytetradecanoyl)-D-glucosamine => UDP-2,3-bis(3-hydroxytetradecanoyl)glucosamine. UDP-3-O-(3-hydroxytetradecanoyl)-D-glucosamine + (3R)-3-Hydroxytetradecanoyl-[acyl-carrier protein] <=> UDP-2,3-bis(3-hydroxytetradecanoyl)glucosamine + Acyl-carrier protein (R04550, EC 2.3.1.191). Catalysed by UDP-3-O-[3-hydroxymyristoyl] glucosamine N-acyltransferase: lpxD (CTR_2381).
4) UDP-2,3-bis(3-hydroxytetradecanoyl)glucosamine => Lipid X. Reaction R04549. No gene is listed for this step.
5) UDP-2,3-bis(3-hydroxytetradecanoyl)glucosamine + Lipid X => Lipid A disaccharide. UDP-2,3-bis(3-hydroxytetradecanoyl)glucosamine + Lipid X <=> UDP + Lipid A disaccharide (R04606, EC 2.4.1.182). Catalysed by lipid-A-disaccharide synthase: lpxB (CTR_4101).
6) Lipid A disaccharide => 2,3,2'3'-Tetrakis(3-hydroxytetradecanoyl)-D-glucosaminyl-1,6-beta-D-glucosamine 1,4'-bisphosphate. ATP + Lipid A disaccharide <=> ADP + 2,3,2'3'-Tetrakis(3-hydroxytetradecanoyl)-D-glucosaminyl-1,6-beta-D-glucosamine 1,4'-bisphosphate (R04657, EC 2.7.1.130). Catalysed by tetraacyldisaccharide 4'-kinase: CTR_4011.
7) 2,3,2'3'-Tetrakis(3-hydroxytetradecanoyl)-D-glucosaminyl-1,6-beta-D-glucosamine 1,4'-bisphosphate => 3-Deoxy-D-manno-octulosonyl-lipid IV(A). 2,3,2'3'-Tetrakis(3-hydroxytetradecanoyl)-D-glucosaminyl-1,6-beta-D-glucosamine 1,4'-bisphosphate + CMP-3-deoxy-D-manno-octulosonate <=> 3-Deoxy-D-manno-octulosonyl-lipid IV(A) + CMP (R04658, EC 2.4.99.12). Catalysed by 3-deoxy-D-manno-octulosonic-acid transferase: gseA (CTR_2021).
8) 3-Deoxy-D-manno-octulosonyl-lipid IV(A) => KDO2-lipid IVA. 3-Deoxy-D-manno-octulosonyl-lipid IV(A) + CMP-3-deoxy-D-manno-octulosonate <=> KDO2-lipid IVA + CMP (R05074, EC 2.4.99.13). Catalysed by 3-deoxy-D-manno-octulosonic-acid transferase: gseA.
9) KDO2-lipid IVA => Lauroyl-KDO2-lipid IV(A). Dodecanoyl-[acyl-carrier protein] + KDO2-lipid IVA <=> Lauroyl-KDO2-lipid IV(A) + Acyl-carrier protein (R05146, EC 2.3.1.241). Catalysed by Kdo2-lipid IVA lauroyltransferase/acyltransferase: htrB (CTR_0101).
10) Lauroyl-KDO2-lipid IV(A) => KDO2-lipid A. Reaction R05075. No gene is listed for this step.

Further reactions:
* D-Arabinose 5-phosphate => 3-Deoxy-D-manno-octulosonate 8-phosphate. 3-Deoxy-D-manno-octulosonate 8-phosphate + Orthophosphate <=> Phosphoenolpyruvate + D-Arabinose 5-phosphate + H2O (R03254, EC 2.5.1.55). Catalysed by 2-dehydro-3-deoxyphosphooctonate aldolase (KDO 8-P synthase): kdsA (CTR_6601).
* 3-Deoxy-D-manno-octulosonate => CMP-3-deoxy-D-manno-octulosonate. CTP + 3-Deoxy-D-manno-octulosonate <=> Diphosphate + CMP-3-deoxy-D-manno-octulosonate (R03351, EC 2.7.7.38). Catalysed by 3-deoxy-manno-octulosonate cytidylyltransferase (CMP-KDO synthetase): kdsB (CTR_1761).
* Octadecanoyl-[acyl-carrier protein] + H. pylori KDO2-lipid IVA <=> Stearoyl-KDO2-lipid IVA + Acyl-carrier protein (R12193, EC 2.3.1.-). Catalysed by Kdo2-lipid IVA lauroyltransferase/acyltransferase: htrB.
* D-Arabinose 5-phosphate <=> D-Ribulose 5-phosphate (R01530, EC 5.3.1.13). Catalysed by arabinose-5-phosphate isomerase: CTR_3981.
* 3-Deoxy-D-manno-octulosonyl-lipid IV(A) + CMP-3-deoxy-D-manno-octulosonate <=> Di[3-deoxy-D-manno-octulosonyl]-lipid IV(A) + CMP (R06285, EC 2.4.99.13). Catalysed by 3-deoxy-D-manno-octulosonic-acid transferase: gseA.

Compounds on the reference map, across all species:
UDP-N-acetyl-alpha-D-glucosamine; Acyl-carrier protein; 3-Deoxy-D-manno-octulosonate; Octadecanoyl-[acyl-carrier protein]; CMP-3-deoxy-D-manno-octulosonate; UDP-2,3-bis(3-hydroxytetradecanoyl)glucosamine; UDP-3-O-(3-hydroxytetradecanoyl)-N-acetylglucosamine; Lipid X; 2,3,2'3'-Tetrakis(3-hydroxytetradecanoyl)-D-glucosaminyl-1,6-beta-D-glucosamine 1,4'-bisphosphate; Lipid A disaccharide; Dodecanoyl-[acyl-carrier protein]; Tetradecanoyl-[acp]; UDP-3-O-(3-hydroxytetradecanoyl)-D-glucosamine; 3-Deoxy-D-manno-octulosonyl-lipid IV(A); KDO2-lipid IVA; KDO2-lipid A; Lauroyl-KDO2-lipid IV(A); ADP-L-glycero-beta-D-manno-heptose; Undecaprenyl phosphate alpha-L-Ara4N; 4-O-Phospho-alpha-Kdo-(2->6)-lipid IVA; Lipid IIA; alpha-Kdo-(2->4)-alpha-Kdo-(2->6)-[4-P-L-Ara4N]-lipid A; (9Z)-Hexadec-9-enoyl-KDO2-lipid IV(A); KDO2-lipid A 1-diphosphate; PEtN-KDO2-lipid A; KDO2-lipid A 1-(2-aminoethyl diphosphate); KDO2-lipid A 1,4'-bis(2-aminoethyl diphosphate); Lipid IVB; Deacyl-lipid IVB; Deacyl-lipid IVA; H. pylori KDO2-lipid A; Palmitoleoyl-myristoyl-KDO2-lipid A; 3'-O-Deacylated KDO2-lipid A; C16-KDO2-lipid A; 1-Dephospho-KDO2-lipid A; 1-PEtN-KDO2-lipid A; 1-PEtN-KDO-lipid A; 4'-Dephosphorylated 1-PEtN-KDO-lipid A; H. pylori KDO-lipid A; Stearoyl-KDO2-lipid IVA; Lipid IIB; (S)-2-Hydroxymyristate-modified lipid A; H. pylori KDO2-lipid IVA

Related pathways:
* Amino sugar and nucleotide sugar metabolism; Biosynthesis of various nucleotide sugars
